Organism: Hordeum vulgare
Source: MapMan bin assignment (PLAZA 5.0)

Component Pex5 (1):
Horvu_MOREX_7H01G287400

Component Pex7 (1):
Horvu_MOREX_3H01G507800

MapMan bin: Protein translocation > peroxisome > importomer translocation system > cargo-receptor system
Identifier: 23.4.1.1
Parent bin: Protein translocation > peroxisome > importomer translocation system
Child terms with annotated genes: Protein translocation > peroxisome > importomer translocation system > cargo-receptor system > component Pex5 (1); Protein translocation > peroxisome > importomer translocation system > cargo-receptor system > component Pex7 (1)
